Lipopolysaccharide biosynthesis in Gorillibacterium timonense CSUR P2011
Subsystem of AGORA2 Gorillibacterium timonense CSUR P2011, a genome-scale metabolic model of Gorillibacterium timonense CSUR P2011, version 2.01. It holds 29 reactions and 5 genes.
Reactions are grouped by the subsystem they have in other AGORA2 strains.

1. 3-Deoxy-D-manno-octulosonate synthase, EC 4.1.2.23
   D-Arabinose + Pyruvate => 3-Deoxy-D-manno-2-octulosonate  (cytoplasm)
   MetaNetX MNXR7083

2. 3-deoxy-manno-octulosonate cytidylyltransferase, EC 2.7.7.38
   CTP + 3-Deoxy-D-manno-2-octulosonate => CMP-3-deoxy-D-manno-octulosonate + Diphosphate  (cytoplasm)
   MetaNetX MNXR69298

3. 3-deoxy-D-manno-octulosonic acid transferase, EC 2.4.99.13
   CMP-3-deoxy-D-manno-octulosonate + KDO-lipid IV(A) <=> CMP + proton + KDO(2)-lipid IV(A)  (cytoplasm)
   MetaNetX MNXR3620

4. Endotoxin Synthesis (lauroyl transferase), EC 2.3.1.-
   Dodecanoyl-ACP (n-C12:0ACP) + KDO(2)-lipid IV(A) => acyl carrier protein + KDO(2)-lipid IV(A) with laurate  (cytoplasm)
   MetaNetX MNXR37169

5. Endotoxin Synthesis (myristoyl transferase), EC 2.3.1.-
   KDO(2)-lipid IV(A) with laurate + Myristoyl-ACP (n-C14:0ACP) => acyl carrier protein + KDO(2)-lipid (A)  (cytoplasm)
   MetaNetX MNXR26675

6. heptosyltransferase I (LPS core synthesis), EC 2.4.1.-
   ADP-L-glycero-D-manno-heptose + KDO(2)-lipid (A) => ADP + proton + heptosyl-kdo2-lipidA  (cytoplasm)
   MetaNetX MNXR2941

7. heptosyltransferase II (LPS core synthesis), EC 2.4.1.-
   ADP-L-glycero-D-manno-heptose + heptosyl-kdo2-lipidA => ADP + proton + heptosyl-heptosyl-kdo2-lipidA  (cytoplasm)
   MetaNetX MNXR2942

8. LPS heptose kinase I (LPS core synthesis), EC 2.7.1.166
   ATP + heptosyl-heptosyl-kdo2-lipidA => ADP + proton + phospho-heptosyl-heptosyl-kdo2-lipidA  (cytoplasm)
   MetaNetX MNXR69227

9. heptosyltransferase III (LPS core synthesis), EC 2.4.1.-
   ADP-L-glycero-D-manno-heptose + phospho-heptosyl-heptosyl-kdo2-lipidA => ADP + proton + heptosyl-phospho-heptosyl-heptosyl-kdo2-lipidA  (cytoplasm)
   MetaNetX MNXR83108

10. LPS heptose kinase II (LPS core synthesis), EC 2.7.1.167
   ATP + heptosyl-phospho-heptosyl-heptosyl-kdo2-lipidA => ADP + proton + phospho-heptosyl-phospho-heptosyl-heptosyl-kdo2-lipidA  (cytoplasm)
   MetaNetX MNXR69228

11. 3-deoxy-D-manno-octulosonic acid transferase III (LPS core biosynthesis), EC 2.4.99.12
   CMP-3-deoxy-D-manno-octulosonate + phospho-heptosyl-phospho-heptosyl-heptosyl-kdo2-lipidA => CMP + proton + kdo-phospho-heptosyl-phospho-heptosyl-heptosyl-kdo2-lipidA  (cytoplasm)
   MetaNetX MNXR69478

12. rhamnosyltransferase I (LPS core biosynthesis), EC 2.4.1.-
   dTDP-L-rhamnose + kdo-phospho-heptosyl-phospho-heptosyl-heptosyl-kdo2-lipidA => dTDP + proton + inner core oligosaccharide lipid A (E coli)  (cytoplasm)
   MetaNetX MNXR94267

13. glucosyltransferase I (LPS core synthesis), EC 2.4.1.-
   inner core oligosaccharide lipid A (E coli) + UDPglucose => glucosyl-inner core oligosaccharide lipid A + proton + UDP  (cytoplasm)
   MetaNetX MNXR94192

14. galactosyltransferase I (LPS core synthesis), EC 2.4.1.-
   glucosyl-inner core oligosaccharide lipid A + UDPglucose => galactosyl-glucosyl-inner core oligosaccharide lipid A + proton + UDP  (cytoplasm)
   MetaNetX MNXR69104

15. glucosyltransferase II (LPS core synthesis), EC 2.4.1.-
   galactosyl-glucosyl-inner core oligosaccharide lipid A + UDPglucose => glucosyl-galactosyl-glucosyl-inner core oligosaccharide lipid A + proton + UDP  (cytoplasm)
   MetaNetX MNXR69158

16. glucosyltransferase III (LPS core synthesis), EC 2.4.1.-
   glucosyl-galactosyl-glucosyl-inner core oligosaccharide lipid A + UDPglucose => glucosyl-glucosyl-galactosyl-glucosyl-inner core oligosaccharide lipid A + proton + UDP  (cytoplasm)
   MetaNetX MNXR69159

17. heptosyltransferase IV (LPS core synthesis), EC 2.4.1.56
   ADP-L-glycero-D-manno-heptose + glucosyl-glucosyl-galactosyl-glucosyl-inner core oligosaccharide lipid A => ADP + core oligosaccharide lipid A + proton  (cytoplasm)
   MetaNetX MNXR83109

18. 3-deoxy-D-manno-octulosonic acid transferase, EC 2.4.99.12
   CMP-3-deoxy-D-manno-octulosonate + 2,3,23-Tetrakis(beta-hydroxymyristoyl)-D-glucosaminyl-1,6-beta-D-glucosamine 1,4-bisphosphate => CMP + proton + KDO-lipid IV(A)  (cytoplasm)
   MetaNetX MNXR3619

19. sedoheptulose 7-phosphate isomerase (reversible), EC 5.3.1.-
   Sedoheptulose 7-phosphate <=> D-Glycero-D-manno-heptose 7-phosphate  (cytoplasm)
   Genes: BN2684_RS06550
   MetaNetX MNXR19002

20. D-glycero-D-manno-heptose 7-phosphate kinase, EC 2.7.1.167, 2.7.7.70
   ATP + D-Glycero-D-manno-heptose 7-phosphate => ADP + D-Glycero-D-manno-heptose 1,7-bisphosphate + proton  (cytoplasm)
   MetaNetX MNXR58824

21. D-glycero-D-manno-heptose 1,7-bisphosphate phosphatase, EC 3.1.3.82, 3.1.3.83
   D-Glycero-D-manno-heptose 1,7-bisphosphate + Water => D-Glycero-D-manno-heptose 1-phosphate + hydrogenphosphate  (cytoplasm)
   Genes: BN2684_RS13560 or BN2684_RS22520
   MetaNetX MNXR2786

22. D-glycero-D-manno-hepose 1-phosphate adenyltransferase, EC 2.7.1.167, 2.7.7.70
   ATP + D-Glycero-D-manno-heptose 1-phosphate + proton => ADP-D-glycero-D-manno-heptose + Diphosphate  (cytoplasm)
   MetaNetX MNXR74523

23. ADP-D-glycero-D-manno-heptose epimerase, EC 5.1.3.20
   ADP-D-glycero-D-manno-heptose => ADP-L-glycero-D-manno-heptose  (cytoplasm)
   MetaNetX MNXR74422

24. dTDP-4-dehydrorhamnose reductase, reversible, EC 1.1.1.133
   dTDP-4-dehydro-6-deoxy-L-mannose(2-) + proton + Nicotinamide adenine dinucleotide phosphate - reduced <=> dTDP-L-rhamnose + Nicotinamide adenine dinucleotide phosphate  (cytoplasm)
   Genes: BN2684_RS06235 or BN2684_RS07075
   MetaNetX MNXR69950

25. UDP-3-O-acetylglucosamine deacetylase, EC 3.5.1.108
   Water + UDP-3-O-(3-hydroxytetradecanoyl)-N-acetylglucosamine => Acetate + UDP-3-O-(3-hydroxytetradecanoyl)-D-glucosamine  (cytoplasm)
   MetaNetX MNXR56025

26. UDP-3-O-(3-hydroxymyristoyl)glucosamine acyltransferase, EC 2.3.1.191
   (R)-3-Hydroxytetradecanoyl-[acyl-carrier protein] + UDP-3-O-(3-hydroxytetradecanoyl)-D-glucosamine => acyl carrier protein + proton + UDP-2,3-bis(3-hydroxytetradecanoyl)glucosamine  (cytoplasm)
   MetaNetX MNXR38093

27. Lipid A disaccaride synthase, EC 2.4.1.182
   2,3-Bis(3-hydroxytetradecanoyl)-beta-D-glucosaminyl 1-phosphate + UDP-2,3-bis(3-hydroxytetradecanoyl)glucosamine => proton + Lipid A Disaccharide + UDP  (cytoplasm)
   MetaNetX MNXR55674

28. Tetraacyldisaccharide 4kinase, EC 2.7.1.130
   ATP + Lipid A Disaccharide => ADP + proton + 2,3,23-Tetrakis(beta-hydroxymyristoyl)-D-glucosaminyl-1,6-beta-D-glucosamine 1,4-bisphosphate  (cytoplasm)
   MetaNetX MNXR5010

29. UDP-sugar hydrolase, EC 3.6.1.45
   Water + UDP-2,3-bis(3-hydroxytetradecanoyl)glucosamine => 2 proton + 2,3-Bis(3-hydroxytetradecanoyl)-beta-D-glucosaminyl 1-phosphate + UMP  (cytoplasm)
   MetaNetX MNXR5314